DTMP biosynthesis via salvage pathway in Massilia aurea

Class: Pyrimidine metabolism. Proteins placed by automatic annotation (unreviewed entries).

Sub-pathway: dTMP from thymine
Step 1 of 2: thymidine phosphorylase (EC 2.4.2.4); pyrimidine-nucleoside phosphorylase (EC 2.4.2.2). Genes: deoA (NM04_22585, A0A422QEZ4), deoA (HD842_004402, A0A7X0CGE2)
  thymidine + phosphate = 2-deoxy-alpha-D-ribose 1-phosphate + thymine [RHEA:16037]
